# Protein biosynthesis > aminoacyl-tRNA synthetase activities > tyrosine-tRNA ligase

Organism: Hordeum vulgare
Source: MapMan bin assignment (PLAZA 5.0)

Genes assigned to this bin (2):
- Horvu_MOREX_7H01G410700
- Horvu_MOREX_1H01G253800

Identifier: 17.2.21
Parent bin: Protein biosynthesis > aminoacyl-tRNA synthetase activities
